# Col18a1
Organism: Mus musculus (translated from human by orthology)
Identifier: D3Z556

Regulation collected from pathway and interaction resources:
1. Gpc1 (Glypican-1) acts on Col18a1 [HPMR, HPRD; PMID 11336704]
2. Gpc4 (Glypican-4) acts on Col18a1 [Cellinker, HPRD; PMID 11336704]
3. Kdr (Vascular endothelial growth factor receptor 2) acts on Col18a1 [HPRD, PhosphoPoint; PMID 12029087]
4. Tp53 (Cellular tumor antigen p53) activates Col18a1 [SPIKE, Wang; PMID 18431400]
5. Signalling regulators without a cited paper, each activates Col18a1: Esr1, Foxa1 [Wang]
6. Tp53 (Cellular tumor antigen p53) induces transcription of Col18a1 [DoRothEA-reviews, ExTRI, NTNU.Curated, DoRothEA confidence A; PMID 15958553, 18431400]
7. Ar (Androgen receptor) regulates transcription of Col18a1 [HTRIdb; PMID 20610535]
8. Foxa2 (Hepatocyte nuclear factor 3-beta) induces transcription of Col18a1 [TRRUST, DoRothEA confidence D; PMID 11093745]
9. Nfic (Nuclear factor 1 C-type) induces transcription of Col18a1 [RegNetwork, TRED, TRRUST, DoRothEA confidence A; PMID 11093745]
10. Sp1 induces transcription of Col18a1 [RegNetwork, TRED, TRRUST, DoRothEA confidence A; PMID 11093745]
11. Binding partners, no direction known: Col18a1 [HINT, IntAct, Lit-BM-17; PMID 11956183, 16269408, 19631658, 20932905, 9724722]; Fbln2 [HPRD, SPIKE; PMID 10544250, 16713569]; Pcolce [IntAct, Lit-BM-17; PMID 24117177]; Tecpr1 [SPIKE; PMID 20562859]